Organism: Triticum aestivum
Source: MapMan bin assignment (PLAZA 5.0)

Genes assigned to this bin (3):
- LOC123189679 (gamma-tubulin complex component 2)
- LOC123055840 (gamma-tubulin complex component 2-like)
- LOC123045942 (gamma-tubulin complex component 2)

MapMan bin: Cytoskeleton organisation > microtubular network > microtubule Tubulin heterodimer formation > gamma-Tubulin Ring Complex (gamma-TuRC) > component GCP2
Identifier: 20.1.2.1.2
Parent bin: Cytoskeleton organisation > microtubular network > microtubule Tubulin heterodimer formation > gamma-Tubulin Ring Complex (gamma-TuRC)
